Organism: Aquilegia oxysepala
Source: MapMan bin assignment (PLAZA 5.0)

Genes assigned to this bin (6):
Aqoxy144s008, Aqoxy1G02667, Aqoxy1G03037, Aqoxy2G02317, Aqoxy2G02318, Aqoxy2G02985

MapMan bin: Protein biosynthesis > aminoacyl-tRNA synthetase activities > leucine-tRNA ligase
Identifier: 17.2.12
Parent bin: Protein biosynthesis > aminoacyl-tRNA synthetase activities
